EMBL GEMs Chitinophaga niabensis DSM 24787: Pentose and glucuronate interconversions
Organism: Chitinophaga niabensis DSM 24787
3 reactions and 3 genes.
The model file names no subsystems; reactions are grouped by the subsystem or pathway that their identifiers have in BiGG, VMH, KEGG or MetaCyc, so a group may be only a fragment of its pathway.

1. Alpha-N-arabinofuranosidase (ABFA)
   2 H2O + Alpha-L-Arabinan (3 subunits) -> 3 L-Arabinose  (extracellular space)
   Genes: WP_074239327.1

2. Ribitol transport in via proton symporter (Rbtt2)
   H+ [extracellular space] + Ribitol [extracellular space] -> H+ [cytosol] + Ribitol [cytosol]

3. Ribitol dehydrogenase (RBTDG), EC 1.1.1.56
   Nicotinamide adenine dinucleotide + Ribitol <-> H+ + Nicotinamide adenine dinucleotide - reduced + D-Ribulose  (cytosol)
   Genes: WP_074238073.1 or WP_074242023.1

Genes: WP_074239327.1, WP_074238073.1, WP_074242023.1